Organism: Hymenobacter glacialis. Proteins placed by automatic annotation (unreviewed entries).

Sub-pathway: D-alanine from L-alanine
Step 1 of 1: alanine racemase (EC 5.1.1.1). Genes: BEN48_17365 (A0A1G1SWW7)
  L-alanine = D-alanine [RHEA:20249]

Pathway: D-alanine biosynthesis (amino-acid biosynthesis) in Hymenobacter glacialis.
